Glycosylphosphatidylinositol-anchor biosynthesis in Aquella oligotrophica

Class: Glycolipid biosynthesis. Proteins placed by automatic annotation (unreviewed entries).

Other members. Genes: CUN60_02430 (A0A2I7N407), CUN60_04650 (A0A2I7N579)
